Pathway: Phosphotransferase system (PTS) - Paenarthrobacter ureafaciens
KEGG pathway pue02060
Organism: Paenarthrobacter ureafaciens (Prokaryotes > Bacteria > Actinomycetota > Paenarthrobacter)
Derived from the reference map by orthology, which does not show that the pathway is active here.
Class: Environmental Information Processing > Membrane transport

[Interactions and regulation (reference wiring, genes placed by orthology)]
ptsP activates FV140_01350 [ptsH]/FV140_11210 [ptsH]/FV140_20050 [ptsH] by phosphorylation.
FV140_01350 [ptsH]/FV140_11210 [ptsH]/FV140_20050 [ptsH] activates FV140_20035 [mtlA] by phosphorylation.
FV140_20035 [mtlA] is linked to D-Mannitol 1-phosphate (relation type not given).
FV140_01350 [ptsH]/FV140_11210 [ptsH]/FV140_20050 [ptsH] activates FV140_01355 [fruA]/FV140_15660 [fruB] by phosphorylation.
FV140_01360 [fruK] is linked to beta-D-Fructose 1,6-bisphosphate (relation type not given).
Mannitol is linked to FV140_20035 [mtlA] (relation type not given).

[Genes]
ptsP (FV140_20045): phosphoenolpyruvate--protein phosphotransferase [K08483; EC 2.7.3.9]
FV140_01350: HPr family phosphocarrier protein [K02784]
FV140_11210: HPr family phosphocarrier protein [K02784]
FV140_20050: HPr family phosphocarrier protein [K02784]
FV140_20035: PTS mannitol transporter subunit IICBA [K02800; EC 2.7.1.197]
FV140_01355: PTS lactose transporter subunit IIC [K02770; EC 2.7.1.202]
FV140_15660: PTS sugar transporter subunit IIA [K02768; EC 2.7.1.202]
FV140_01360: hexose kinase [K00882; EC 2.7.1.56]
